Organism: Megasphaera elsdenii DSM 20460
Category: Metabolite Pathway / Metabolic
Propagated by homology from SMP0001910

Summary
Curcumin is metabolized by being reduced through a NADPH dependent curcumin reductase resulting in a dihydrocurcumin. This compound is then reduced again through a NADPH-dependent dihydrocurcumin reductase resulting in a tetrahydrocurcumin. It is not know yet how this compound enters E.coli

Proteins
Transketolase

Genes in the diagram
MELS_0929

Compounds and other labels in the diagram
Curcumin; Dihydrocurcumin; Hydrogen Ion; NADP; NADPH; Tetrahydrocurcumin

Pathway: Curcumin Degradation (SMP0462447, PW481303)